L-proline biosynthesis in Streptomyces viridochromogenes DSM 40736

Class: Amino-acid biosynthesis. Proteins placed by automatic annotation (unreviewed entries).

Sub-pathway: L-glutamate 5-semialdehyde from L-glutamate
Step 1 of 2: glutamate 5-kinase (EC 2.7.2.11). Genes: proB (SSQG_02605, D9X986)
  L-glutamate + ATP = L-glutamyl 5-phosphate + ADP [RHEA:14877]
Step 2 of 2: glutamate-5-semialdehyde dehydrogenase (EC 1.2.1.41). Genes: proA (SSQG_02603, D9X984)
  L-glutamate 5-semialdehyde + phosphate + NADP(+) = L-glutamyl 5-phosphate + NADPH + H(+) [RHEA:19541]

Sub-pathway: L-proline from L-glutamate 5-semialdehyde
Step 1 of 1: pyrroline-5-carboxylate reductase (EC 1.5.1.2). Genes: proC (SSQG_04451, D9X5H0)
  L-proline + NAD(+) = (S)-1-pyrroline-5-carboxylate + NADH + 2 H(+) [RHEA:14105]
  L-proline + NADP(+) = (S)-1-pyrroline-5-carboxylate + NADPH + 2 H(+) [RHEA:14109]

Not placed at a step:
Other members. Genes: SSQG_01100 (D9XFA3)
